Organism: Bartonella callosciuri. Proteins placed by automatic annotation (unreviewed entries).

Sub-pathway: D-ribose 5-phosphate from D-ribulose 5-phosphate (non-oxidative stage)
Step 1 of 1: ribose-5-phosphate isomerase (EC 5.3.1.6). Genes: rpiA (HNQ69_001184, A0A840NQC1)
  aldehydo-D-ribose 5-phosphate = D-ribulose 5-phosphate [RHEA:14657]

Sub-pathway: D-glyceraldehyde 3-phosphate and beta-D-fructose 6-phosphate from D-ribose 5-phosphate and D-xylulose 5-phosphate (non-oxidative stage)
Step 2 of 3: transaldolase (EC 2.2.1.2). Genes: tal (HNQ69_001360, A0A840NWB9)
  D-sedoheptulose 7-phosphate + D-glyceraldehyde 3-phosphate = D-erythrose 4-phosphate + beta-D-fructose 6-phosphate [RHEA:17053]

Sub-pathway: D-ribulose 5-phosphate from D-glucose 6-phosphate (oxidative stage)
Step 1 of 3: glucose-6-phosphate dehydrogenase (NADP(+)) (EC 1.1.1.49); glucose-6-phosphate dehydrogenase [NAD(P)(+)] (EC 1.1.1.363). Genes: zwf (HNQ69_000587, A0A840NLE5)
  D-glucose 6-phosphate + NADP(+) = 6-phospho-D-glucono-1,5-lactone + NADPH + H(+) [RHEA:15841]
Step 2 of 3: 6-phosphogluconolactonase (EC 3.1.1.31). Genes: pgl (HNQ69_000588, A0A840NZH4)
  6-phospho-D-glucono-1,5-lactone + H2O = 6-phospho-D-gluconate + H(+) [RHEA:12556]

Pathway: pentose phosphate pathway (carbohydrate degradation) in Bartonella callosciuri.
